7-cyano-7-deazaguanine biosynthesis in Helicobacter muridarum

Class: Purine metabolism. Proteins placed by automatic annotation (unreviewed entries).

Member: 7-cyano-7-deazaguanine synthase (EC 6.3.4.20). Genes: queC (NCTC12714_00969, A0A377PUA6)
  7-carboxy-7-carbaguanine + NH4(+) + 2 ATP = 7-cyano-7-carbaguanine + 2 AMP + 2 diphosphate + 2 H(+) [RHEA:27982]
